L-methionine biosynthesis via salvage pathway in Mycobacterium bohemicum

Class: Amino-acid biosynthesis. Proteins placed by automatic annotation (unreviewed entries).

Sub-pathway: S-methyl-5-thio-alpha-D-ribose 1-phosphate from S-methyl-5'-thioadenosine (phosphorylase route)
Step 1 of 1: S-methyl-5'-thioadenosine phosphorylase (EC 2.4.2.28). Genes: mtnP (AWB93_03555, A0A1X1RCI4)
  S-methyl-5'-thioadenosine + phosphate = 5-(methylsulfanyl)-alpha-D-ribose 1-phosphate + adenine [RHEA:11852]
